Reactions with no subsystem in Pyrobaculum oguniense (strain DSM 13380 / JCM 10595 / TE7)
Subsystem of Path2Models BMID000000142021, a genome-scale metabolic model of Pyrobaculum oguniense (strain DSM 13380 / JCM 10595 / TE7). It holds 14 reactions and 37 genes.

1. succinate:acceptor oxidoreductase (MNXR56677_i), EC 1.3.99.1
   AH2 + fumarate(2-) <-> succinate(2-) + an oxidized electron acceptor  (intracellular)
   Genes: Pogu_1300 or Pogu_2505 or Pogu_2506 or Pogu_2507

2. O3-acetyl-L-serine:thiosulfate 2-amino-2-carboxyethyltransferase (reducing, L-cysteine-forming) (MNXR15807_i), EC 2.5.1.47, 2.5.1.49, 4.2.99.8
   H(+) + thioredoxin + trioxidosulfanidosulfate(1-) + O-acetyl-L-serine zwitterion <-> thioredoxin disulfide + acetate + L-cysteine zwitterion + HSO(3)(-)  (intracellular)
   Genes: Pogu_2277

3. citrate oxaloacetate-lyase (forming acetate from the pro-S carboxymethyl group of citrate) (MNXR1171_i), EC 4.1.3.6
   citrate <-> acetate + oxaloacetate  (intracellular)
   Genes: Pogu_1250 or Pogu_2629

4. 2-Acetolactate pyruvate-lyase (carboxylating) (MNXR56370_i), EC 2.2.1.6
   pyruvate + 2-Hydroxyethyl-ThPP <-> H(+) + 2-acetyllactate + Thiamine diphosphate  (intracellular)
   Genes: Pogu_0410 or Pogu_0411 or Pogu_2595

5. citrate hydroxymutase (MNXR30608_i), EC 4.2.1.3
   isocitrate(3-) <-> citrate  (intracellular)
   Genes: Pogu_1732

6. 2-oxoglutarate:[dihydrolipoyllysine-residue succinyltransferase]-lipoyllysine 2-oxidoreductase (decarboxylating, acceptor-succinylating) (MNXR48458_i), EC 1.2.4.2
   2 H(+) + 2-oxoglutarate + Enzyme N6-(lipoyl)lysine <-> CO(2) + [Dihydrolipoyllysine-residue succinyltransferase] S-succinyldihydrolipoyllysine  (intracellular)
   Genes: Pogu_0972 or Pogu_0973 or Pogu_1069 or Pogu_2345 or Pogu_2346

7. pyruvate:NAD+ 2-oxidoreductase (CoA-acetylating) (MNXR4132_i), EC 1.2.1.-, 1.2.1.51, 1.2.4.1, 1.8.1.4, 2.3.1.12
   CoA + pyruvate + NAD(+) <-> NADH(2-) + CO(2) + acetyl-CoA(4-)  (intracellular)
   Genes: Pogu_0426 or Pogu_0427 or Pogu_0428 or Pogu_0429 or Pogu_1066 or Pogu_1068 or Pogu_1069 or Pogu_2284 or Pogu_2285 or Pogu_2286 or Pogu_2287

8. Tetrahydrosarcinapterin + Acetyl-CoA <=> 5-Methyl-H4SPT + CoA + CO (R10219_i), EC 2.3.1.-
   5,6,7,8-tetrahydrosarcinapterin + acetyl-CoA(4-) <-> 5-methyltetrahydrosarcinapterin(4-) + CoA + carbon monoxide(1+)  (intracellular)
   Genes: Pogu_0100 or Pogu_0101 or Pogu_1353 or Pogu_1354

9. 2-Oxoglutarate dehydrogenase complex (MNXR595_i), EC 1.2.1.52, 1.2.4.2, 1.8.1.4, 2.3.1.61
   CoA + 2-oxoglutarate + NAD(+) <-> NADH(2-) + CO(2) + succinyl-CoA(5-)  (intracellular)
   Genes: Pogu_0972 or Pogu_0973 or Pogu_1069 or Pogu_2345 or Pogu_2346

10. R09094 (MNXR55423_i)
   H(+) + formate <-> CO(2) + H2  (intracellular)
   Genes: Pogu_1400 or Pogu_1401 or Pogu_1402

11. RXN-13158.c (MNXR5662_i), EC 1.1.1.85
   NAD(+) + (2R,3S)-3-isopropylmalate(2-) <-> NADH(2-) + CO(2) + 4-methyl-2-oxopentanoate  (intracellular)
   Genes: Pogu_0060

12. L-Histidinol:NAD+ oxidoreductase (MNXR2968_i), EC 1.1.1.23
   3 H(+) + 2 NADH(2-) + L-histidine zwitterion <-> L-histidinol(1+) + H2O + 2 NAD(+)  (intracellular)
   Genes: Pogu_2317

13. 3-isopropylmalate dehydratase (MNXR6217_i), EC 4.2.1.33
   (2S)-2-isopropylmalate(2-) <-> (2R,3S)-3-isopropylmalate(2-)  (intracellular)
   Genes: Pogu_0067 or Pogu_0062

14. BIOMASS_REACTION
   glycine + L-tyrosine zwitterion + L-aspartate(1-) + L-lysinium(1+) + L-threonine zwitterion + L-isoleucine zwitterion + L-leucine zwitterion + L-valine zwitterion + L-argininium(1+) + L-asparagine zwitterion + glutamate(1-) + L-glutamine zwitterion + L-proline + L-histidine zwitterion + L-alanine zwitterion + L-serine + L-cysteine zwitterion + L-methionine zwitterion + L-phenylalanine + L-tryptophan zwitterion + AMP + GMP(3-) + CMP + UMP(2-) + dAMP + dGMP(2-) + dCMP(2-) + dTMP + glycogen + ATP -> ADP + phosphate + biomass  (biomass)